Pathway: Thiamine metabolism - Croceibacterium atlanticum
KEGG pathway aay00730
Organism: Croceibacterium atlanticum (Prokaryotes > Bacteria > Alphaproteobacteria > Croceibacterium)
Genes are placed on KEGG's reference pathway by orthology. The organism may not use every step.
Class: Metabolism > Metabolism of cofactors and vitamins

Thiamine biosynthesis, prokaryotes, AIR (+ DXP/tyrosine) => TMP/TPP (module M00127, partly present):
1. Sulfur-carrier protein => Adenylyl-[sulfur-carrier protein]. Reaction R07459. No gene is listed for this step.
2. Adenylyl-[sulfur-carrier protein] => Thiocarboxy-[sulfur-carrier protein]. Reaction R07461. No gene is listed for this step.
3. New starting compound: L-Tyrosine => Iminoglycine. Reaction R10246. No gene is listed for this step.
4. 1-Deoxy-D-xylulose 5-phosphate + Iminoglycine + Thiocarboxy-[sulfur-carrier protein] => 2-[(2R,5Z)-2-Carboxy-4-methylthiazol-5(2H)-ylidene]ethyl phosphate. 1-Deoxy-D-xylulose 5-phosphate + Iminoglycine + Thiocarboxy-[sulfur-carrier protein] <=> 2-[(2R,5Z)-2-Carboxy-4-methylthiazol-5(2H)-ylidene]ethyl phosphate + Sulfur-carrier protein + 2 H2O (R10247, EC 2.8.1.10). Catalysed by thiazole synthase: thiG (WYH_02267).
5. 2-[(2R,5Z)-2-Carboxy-4-methylthiazol-5(2H)-ylidene]ethyl phosphate => 2-(2-Carboxy-4-methylthiazol-5-yl)ethyl phosphate. Reaction R09977. No gene is listed for this step.
6. New starting compound: Aminoimidazole ribotide => 4-Amino-2-methyl-5-(phosphooxymethyl)pyrimidine. Aminoimidazole ribotide + S-Adenosyl-L-methionine <=> 4-Amino-2-methyl-5-(phosphooxymethyl)pyrimidine + 5'-Deoxyadenosine + L-Methionine + Formate + CO (R03472, EC 4.1.99.17). Catalysed by phosphomethylpyrimidine synthase: thiC (WYH_03029).
7. 4-Amino-2-methyl-5-(phosphooxymethyl)pyrimidine => 4-Amino-5-hydroxymethyl-2-methylpyrimidine diphosphate. ATP + 4-Amino-2-methyl-5-(phosphooxymethyl)pyrimidine <=> ADP + 4-Amino-5-hydroxymethyl-2-methylpyrimidine diphosphate (R04509, EC 2.7.4.7). Catalysed by hydroxymethylpyrimidine/phosphomethylpyrimidine kinase: thiD (WYH_01600).
8. 4-Amino-5-hydroxymethyl-2-methylpyrimidine diphosphate + 2-(2-Carboxy-4-methylthiazol-5-yl)ethyl phosphate => Thiamin monophosphate. 4-Amino-5-hydroxymethyl-2-methylpyrimidine diphosphate + 2-(2-Carboxy-4-methylthiazol-5-yl)ethyl phosphate <=> Thiamin monophosphate + Diphosphate + CO2 (R10712, EC 2.5.1.3). Catalysed by thiamine-phosphate pyrophosphorylase: WYH_02062, thiE (WYH_00362).
9. Thiamin monophosphate => Thiamin diphosphate. ATP + Thiamin monophosphate <=> ADP + Thiamin diphosphate (R00617, EC 2.7.4.16). Catalysed by thiamine-monophosphate kinase: thiL (WYH_01028).

Thiamine salvage pathway, HMP/HET => TMP (module M00899, partly present):
1. 5-(2-Hydroxyethyl)-4-methylthiazole => 4-Methyl-5-(2-phosphooxyethyl)thiazole. Reaction R04448. No gene is listed for this step.
2. New starting compound: 4-Amino-5-hydroxymethyl-2-methylpyrimidine => 4-Amino-2-methyl-5-(phosphooxymethyl)pyrimidine. ATP + 4-Amino-5-hydroxymethyl-2-methylpyrimidine <=> ADP + 4-Amino-2-methyl-5-(phosphooxymethyl)pyrimidine (R03471, EC 2.7.1.49). Catalysed by hydroxymethylpyrimidine/phosphomethylpyrimidine kinase: thiD.
3. 4-Amino-2-methyl-5-(phosphooxymethyl)pyrimidine => 4-Amino-5-hydroxymethyl-2-methylpyrimidine diphosphate. Reaction R04509 (thiD), as in step 7 of module M00127.
4. 4-Amino-5-hydroxymethyl-2-methylpyrimidine diphosphate + 4-Methyl-5-(2-phosphooxyethyl)thiazole => Thiamin monophosphate. 4-Amino-5-hydroxymethyl-2-methylpyrimidine diphosphate + 4-Methyl-5-(2-phosphooxyethyl)thiazole <=> Diphosphate + Thiamin monophosphate (R03223, EC 2.5.1.3). Catalysed by thiamine-phosphate pyrophosphorylase: WYH_02062, thiE.

Further reactions:
* Thiamin monophosphate => Thiamine. Thiamin monophosphate + H2O <=> Thiamine + Orthophosphate (R02135, EC 3.1.3.1). Catalysed by alkaline phosphatase: phoA (WYH_02038).
* Thiamin diphosphate => Thiamin triphosphate. Thiamin diphosphate + ADP <=> Thiamin triphosphate + AMP (R11319, EC 2.7.4.3). Catalysed by adenylate kinase: adk (WYH_00100).
* N-Formyl-4-amino-5-aminomethyl-2-methylpyrimidine => 4-Amino-5-aminomethyl-2-methylpyrimidine. N-Formyl-4-amino-5-aminomethyl-2-methylpyrimidine + H2O <=> 4-Amino-5-aminomethyl-2-methylpyrimidine + Formate (R11313, EC 3.5.1.-). Catalysed by formylaminopyrimidine deformylase: naaA (WYH_00060).
* D-Glyceraldehyde 3-phosphate + Pyruvate => 1-Deoxy-D-xylulose 5-phosphate. Pyruvate + D-Glyceraldehyde 3-phosphate <=> 1-Deoxy-D-xylulose 5-phosphate + CO2 (R05636, EC 2.2.1.7). Catalysed by 1-deoxy-D-xylulose-5-phosphate synthase: dxs (WYH_02173).
* [Enzyme]-cysteine + L-Cysteine => [Enzyme]-S-sulfanylcysteine. [Enzyme]-cysteine + L-Cysteine <=> [Enzyme]-S-sulfanylcysteine + L-Alanine (R07460, EC 2.8.1.7). Catalysed by cysteine desulfurase: iscS_1 (WYH_00987), iscS_2 (WYH_00988).
